L-methionine biosynthesis via de novo pathway in Shinella zoogloeoides

Class: Amino-acid biosynthesis. Proteins placed by automatic annotation (unreviewed entries).

Sub-pathway: L-homocysteine from O-succinyl-L-homoserine
Step 1 of 1. Genes: metZ (GR156_21865, A0A6N8TJ32)
  O-succinyl-L-homoserine + hydrogen sulfide = L-homocysteine + succinate [RHEA:27826]

Sub-pathway: L-homoserine from L-aspartate
Step 1 of 3: aspartate kinase (EC 2.7.2.4). Genes: GR156_17160 (A0A6N8TFL0)
  L-aspartate + ATP = 4-phospho-L-aspartate + ADP [RHEA:23776]
Step 2 of 3: aspartate-semialdehyde dehydrogenase (EC 1.2.1.11). Genes: asd (GR156_10820, A0A6N8TC10)
  L-aspartate 4-semialdehyde + phosphate + NADP(+) = 4-phospho-L-aspartate + NADPH + H(+) [RHEA:24284]

Sub-pathway: L-methionine from L-homocysteine (MetH route)
Step 1 of 1: methionine synthase (EC 2.1.1.13). Genes: metH (GR156_18735, A0A6N8TGF1)
  (6S)-5-methyl-5,6,7,8-tetrahydrofolate + L-homocysteine = (6S)-5,6,7,8-tetrahydrofolate + L-methionine [RHEA:11172]

Sub-pathway: O-acetyl-L-homoserine from L-homoserine
Step 1 of 1: homoserine O-acetyltransferase (EC 2.3.1.31). Genes: metAA (GR156_18840, A0A6N8TMB3)
  L-homoserine + acetyl-CoA = O-acetyl-L-homoserine + CoA [RHEA:13701]

Not placed at a step:
Other members. Genes: GR156_21375 (A0A6N8TJL0)
